Organism: Polaribacter pectinis. Proteins placed by automatic annotation (unreviewed entries).

Sub-pathway: 2-hydroxy-3-oxobutyl phosphate from D-ribulose 5-phosphate
Step 1 of 1: 3,4-dihydroxy-2-butanone-4-phosphate synthase (EC 4.1.99.12). Genes: ribB (H9W90_05315, A0A7G9LD40)
  D-ribulose 5-phosphate = (2S)-2-hydroxy-3-oxobutyl phosphate + formate + H(+) [RHEA:18457]

Sub-pathway: 5-amino-6-(D-ribitylamino)uracil from GTP
Step 2 of 4: diaminohydroxyphosphoribosylaminopyrimidine deaminase (EC 3.5.4.26); 5-amino-6-(5-phosphoribosylamino)uracil reductase (EC 1.1.1.193). Genes: ribD (H9W90_06760, A0A7G9LEM9)
  2,5-diamino-6-hydroxy-4-(5-phosphoribosylamino)-pyrimidine + H2O + H(+) = 5-amino-6-(5-phospho-D-ribosylamino)uracil + NH4(+) [RHEA:21868]
  5-amino-6-(5-phospho-D-ribitylamino)uracil + NADP(+) = 5-amino-6-(5-phospho-D-ribosylamino)uracil + NADPH + H(+) [RHEA:17845]

Sub-pathway: riboflavin from 2-hydroxy-3-oxobutyl phosphate and 5-amino-6-(D-ribitylamino)uracil
Step 1 of 2: 6,7-dimethyl-8-ribityllumazine synthase (EC 2.5.1.78). Genes: ribH (H9W90_03445, A0A7G9LC38)
  (2S)-2-hydroxy-3-oxobutyl phosphate + 5-amino-6-(D-ribitylamino)uracil = 6,7-dimethyl-8-(1-D-ribityl)lumazine + phosphate + 2 H2O + H(+) [RHEA:26152]

Pathway: riboflavin biosynthesis (cofactor biosynthesis) in Polaribacter pectinis.
